Lysine degradation in Debaryomyces hansenii (strain ATCC 36239 / CBS 767 / JCM 1990 / NBRC 0083 / IGC 2968)
Subsystem of Path2Models BMID000000141580, a genome-scale metabolic model of Debaryomyces hansenii (strain ATCC 36239 / CBS 767 / JCM 1990 / NBRC 0083 / IGC 2968). It holds 15 reactions and 16 genes.
The model assigns no subsystems; reactions are grouped by the KEGG pathway of their KEGG reaction, so a group may be only a fragment of its pathway. Arrows are two-way because the pipeline did not curate directions.

reaction | equation | compartment | EC | gene rule | PMID
Acetyl-CoA:acetyl-CoA C-acetyltransferase | CoA + acetoacetyl-CoA(4-) <=> 2 acetyl-CoA(4-) | intracellular | 2.3.1.16, 2.3.1.9 | ERG10 | -
N6-(L-1,3-Dicarboxypropyl)-L-lysine:NADP+ oxidoreductase | H2O + L-saccharopine + NADP(+) <=> H(+) + allysine zwitterion + NADPH + L-glutamate | intracellular | 1.5.1.10, 1.5.1.9 | LYS9 | -
L-2-Aminoadipate-6-semialdehyde:NAD+ 6-oxidoreductase | H2O + allysine zwitterion + NAD(+) <=> 2 H(+) + NADH(2-) + L-2-aminoadipate | intracellular | 1.2.1.-, 1.2.1.31 | LYS2 | -
L-2-aminoadipate:2-oxoglutarate aminotransferase | 2-oxoglutarate + L-2-aminoadipate <=> 2-oxoadipate(2-) + L-glutamate | intracellular | 2.6.1.39 | ARO8 | -
2-Oxoadipate:lipoamde 2-oxidoreductase(decarboxylating and acceptor-succinylating) | 2 H(+) + 2-oxoadipate(2-) + Enzyme N6-(lipoyl)lysine <=> CO(2) + [Dihydrolipoyllysine-residue succinyltransferase] S-glutaryldihydrolipoyllysine | intracellular | 1.2.4.2 | KGD1 | -
Glutaryl-CoA:dihydrolipoamide S-succinyltransferase | dihydrolipoylprotein + glutaryl-CoA(5-) <=> CoA + [Dihydrolipoyllysine-residue succinyltransferase] S-glutaryldihydrolipoyllysine | intracellular | 2.3.1.61 | KGD2 | -
N6-(L-1,3-Dicarboxypropyl)-L-lysine:NAD+ oxidoreductase | H2O + L-saccharopine + NAD(+) <=> H(+) + NADH(2-) + allysine zwitterion + L-glutamate | intracellular | 1.5.1.9 | LYS9 | -
L-2-Aminoadipate-6-semialdehyde:NADP+ 6-oxidoreductase | H2O + allysine zwitterion + NADP(+) <=> 2 H(+) + L-2-aminoadipate + NADPH | intracellular | 1.2.1.31 | LYS2 | -
N6-(L-1,3-Dicarboxypropyl)-L-lysine:NAD+ oxidoreductase (L-lysine-forming) | H2O + L-saccharopine + NAD(+) <=> H(+) + NADH(2-) + 2-oxoglutarate + L-lysinium(1+) | intracellular | 1.5.1.7 | LYS1 | -
N6-(L-1,3-Dicarboxypropyl)-L-lysine:NADP+ oxidoreductase (L-lysine-forming) | H2O + L-saccharopine + NADP(+) <=> H(+) + 2-oxoglutarate + NADPH + L-lysinium(1+) | intracellular | 1.5.1.7, 1.5.1.8 | LYS1 | -
4-Trimethylammoniobutanal:NAD+ 1-oxidoreductase | H2O + NAD(+) + 4-trimethylammoniobutanal <=> 2 H(+) + NADH(2-) + 4-(trimethylammonio)butanoate | intracellular | 1.2.1.3, 1.2.1.47 | DEHA2C01562g or DEHA2F00792g or ALD5 | -
Butanoyl-CoA:(acceptor) 2,3-oxidoreductase | H(+) + NADH(2-) + crotonoyl-CoA(4-) <=> butanoyl-CoA + NAD(+) | intracellular | 1.3.1.44, 1.3.8.1, 1.3.99.2 | DEHA2B06424g or DEHA2C01078g or DEHA2D17248g | -
S-adenosyl-L-methionine:cytochrome-c-L-lysine N6-methyltransferase | S-adenosyl-L-homocysteine + Protein N6,N6,N6-trimethyl-L-lysine <=> S-adenosyl-L-methionine + protein N6,N6-dimethyl-L-lysine | intracellular | 2.1.1.43, 2.1.1.59, 2.1.1.60 | DOT1 or SET2 or SET1 | -
S-adenosyl-L-methionine:cytochrome-c-L-lysine N6-methyltransferase | S-adenosyl-L-homocysteine + protein N6,N6-dimethyl-L-lysine <=> S-adenosyl-L-methionine + Protein N6-methyl-L-lysine | intracellular | 2.1.1.43, 2.1.1.59, 2.1.1.60 | DOT1 or SET2 or SET1 | -
R03875 | H(+) + S-adenosyl-L-homocysteine + Protein N6-methyl-L-lysine <=> S-adenosyl-L-methionine + Protein lysine | intracellular | 2.1.1.43, 2.1.1.59, 2.1.1.60 | DOT1 or SET2 or SET1 | -

Genes: ERG10, LYS1, LYS9, ARO8, DOT1, SET2, SET1, LYS2, KGD1, DEHA2C01562g, DEHA2F00792g, ALD5, KGD2, DEHA2B06424g, DEHA2C01078g, DEHA2D17248g